Glycosylphosphatidylinositol-anchor biosynthesis in Gossypium laxum

Class: Glycolipid biosynthesis. Proteins placed by automatic annotation (unreviewed entries).

Other members. Genes: Golax_019011 (A0A7J8Z523), Golax_013018 (A0A7J8ZQX4), Golax_015147 (A0A7J8ZWX5), Golax_006294 (A0A7J9A3L6), Golax_004509 (A0A7J9B4H3), Golax_004510 (A0A7J9B683)
